Hypericibacter-adhaerens (paromita98/RECONSTRUCTION-OF-GENOME-SCALE-METABOLIC-MODEL): L-asparagine biosynthesis III (tRNA-dependent)
Organism: Hypericibacter adhaerens
5 reactions and 15 genes.

- H2O + L-Glutamine -> NH3 + L-Glutamate in the cytosol. L-Glutamine amidohydrolase (EC 3.5.1.38, 3.5.1.2), encoded by NZ_CP042582_1_4037389_4038069.
- H2O + D-Glutamine -> NH3 + D-Glutamate in the cytosol. D-Glutamine amidohydrolase (EC 3.5.1.38, 3.5.1.2), encoded by NZ_CP042582_1_4037389_4038069.
- ATP + L-Aspartate + tRNA(Asp) <-> PPi + H+ + AMP + L-Aspartyl-tRNA(Asp) in the cytosol. L-Aspartate:tRNA(Asp) ligase (AMP-forming) (EC 6.1.1.23, 6.1.1.12), encoded by NZ_CP042582_1_3465887_3464115.
- ATP + L-Aspartate + tRNA(Asn) -> PPi + H+ + AMP + Asp-tRNA(Asn) in the cytosol. L-Aspartate:tRNAAsn ligase (AMP-forming) (EC 6.1.1.23), encoded by NZ_CP042582_1_3465887_3464115.
- 2 H2O + ATP + L-Glutamine + Asp-tRNA(Asn) -> Phosphate + 2 H+ + ADP + L-Glutamate + L-Asparagine + tRNA(Asn) in the cytosol. asparaginyl-tRNA synthase (glutamine-hydrolysing) (EC 6.3.5.6), encoded by (NZ_CP042582_1_1076365_1074977 or NZ_CP042582_1_1440955_1439597 or NZ_CP042582_1_2463853_2465196 or NZ_CP042582_1_3422796_3421339 or NZ_CP042582_1_3455505_3454099 or NZ_CP042582_1_3993628_3995010 or NZ_CP042582_1_3995054_3996439 or NZ_CP042582_1_4216310_4214895 or NZ_CP042582_1_4517993_4519372 or NZ_CP042582_1_4998554_4999975 or NZ_CP042582_1_74892_73543 or NZ_CP042582_1_768443_767067) and NZ_CP042582_1_3421267_3419873.